3-deoxy-D-manno-octulosonate biosynthesis in Marixanthomonas spongiae

Class: Carbohydrate biosynthesis. Proteins placed by automatic annotation (unreviewed entries).

Sub-pathway: 3-deoxy-D-manno-octulosonate from D-ribulose 5-phosphate
Step 2 of 3: 3-deoxy-8-phosphooctulonate synthase (EC 2.5.1.55). Genes: DDV96_03185 (A0A2U0I599)
  D-arabinose 5-phosphate + phosphoenolpyruvate + H2O = 3-deoxy-alpha-D-manno-2-octulosonate-8-phosphate + phosphate [RHEA:14053]
